Transport, periplasmatic in Bacteroides stercoris ERR2230103 (part 1 of 2)
Subsystem of AGORA2 Bacteroides stercoris ERR2230103, a genome-scale metabolic model of Bacteroides stercoris ERR2230103, version 2.01. It holds 261 reactions.

1. 1,2-Diacyl-sn-glycerol (dioctadecanoyl, n-C18:0) diffusion extracellular to periplasm (12DGR180tex)
   1,2-Diacyl-sn-glycerol (dioctadecanoyl, n-C18:0) [extracellular space] <-> 1,2-Diacyl-sn-glycerol (dioctadecanoyl, n-C18:0) [periplasm]

2. 1,2 diacylglycerol transport (extracellular to cytoplasm, n-C18:0), periplasmatic (12DGR180tipp)
   1,2-Diacyl-sn-glycerol (dioctadecanoyl, n-C18:0) [periplasm] -> 1,2-Diacyl-sn-glycerol (dioctadecanoyl, n-C18:0) [cytosol]

3. (S)-propane-1,2-diol diffusion extracellular to periplasm (12PPD_Stex)
   (S)-propane-1,2-diol [extracellular space] <-> (S)-propane-1,2-diol [periplasm]

4. S-Propane-1,2-diol facilitated transport, periplasmatic (12PPDtpp)
   (S)-propane-1,2-diol [periplasm] <-> (S)-propane-1,2-diol [cytosol]

5. meso-2,6-Diaminoheptanedioate diffusion extracellular to periplasm (26DAP_Mtex)
   meso-2,6-Diaminoheptanedioate [extracellular space] <-> meso-2,6-Diaminoheptanedioate [periplasm]

6. meso-2,6-Diaminoheptanedioate transport via proton symport, reversible, periplasmatic (26DAPt2rpp)
   meso-2,6-Diaminoheptanedioate [periplasm] + H+ [periplasm] <-> meso-2,6-Diaminoheptanedioate [cytosol] + H+ [cytosol]

7. 4-Aminobenzoate diffusion extracellular to periplasm (4ABZtex)
   4-Aminobenzoate [extracellular space] <-> 4-Aminobenzoate [periplasm]

8. 4-aminobenzoic acid transport via proton symport, periplasmatic (4ABZt2pp)
   4-Aminobenzoate [periplasm] + H+ [periplasm] -> 4-Aminobenzoate [cytosol] + H+ [cytosol]

9. acetate diffusion extracellular to periplasm (ACtex)
   Acetate [extracellular space] <-> Acetate [periplasm]

10. acetate transporter, periplasmatic (ACtrpp)
   Acetate [periplasm] <-> Acetate [cytosol]

11. Adenine diffusion extracellular to periplasm (ADEtex)
   Adenine [extracellular space] <-> Adenine [periplasm]

12. adenine transport in via proton symport, periplasmatic (ADEt2pp)
   Adenine [periplasm] + H+ [periplasm] -> Adenine [cytosol] + H+ [cytosol]

13. Adenosine diffusion extracellular to periplasm (ADNtex)
   Adenosine [extracellular space] <-> Adenosine [periplasm]

14. Adenosine Transport Cnt3, periplasmatic (ADNCNT3tcpp)
   Adenosine [periplasm] + H+ [periplasm] <-> Adenosine [cytosol] + H+ [cytosol]

15. Adenosylcobalamin diffusion extracellular to periplasm (ADOCBLtex)
   Adenosylcobalamin [extracellular space] <-> Adenosylcobalamin [periplasm]

16. Adenosylcobalamin transport via ABC system, periplasmatic (ADOCBLabcpp)
   Adenosylcobalamin [periplasm] + ATP [cytosol] + H2O [cytosol] -> Adenosylcobalamin [cytosol] + ADP [cytosol] + H+ [cytosol] + phosphate [cytosol]

17. L-alanine diffusion extracellular to periplasm (ALA_Ltex)
   L-alanine [extracellular space] <-> L-alanine [periplasm]

18. L-Alanine Reversible Transport via Proton Symport, periplasmatic (ALAt2rpp)
   L-alanine [periplasm] + H+ [periplasm] <-> L-alanine [cytosol] + H+ [cytosol]

19. Amylopectin, 900 repeat units diffusion extracellular to periplasm (AMYLOPECT900tex)
   Amylopectin, 900 repeat units [extracellular space] <-> Amylopectin, 900 repeat units [periplasm]

20. amylose (n=300 repeat units, alpha-1,4-glc) diffusion extracellular to periplasm (AMYLOSE300tex)
   amylose (n=300 repeat units, alpha-1,4-glc) [extracellular space] <-> amylose (n=300 repeat units, alpha-1,4-glc) [periplasm]

21. L-arginine diffusion extracellular to periplasm (ARG_Ltex)
   L-arginine [extracellular space] <-> L-arginine [periplasm]

22. L arginine transport in via proton symport, periplasmatic (ARGt2pp)
   L-arginine [periplasm] + H+ [periplasm] -> L-arginine [cytosol] + H+ [cytosol]

23. Arsenobetaine diffusion extracellular to periplasm (ARSENBtex)
   Arsenobetaine [extracellular space] <-> Arsenobetaine [periplasm]

24. arsenobetaine transport in via ABC system, periplasmatic (ARSENBabcpp)
   Arsenobetaine [periplasm] + ATP [cytosol] + H2O [cytosol] -> ADP [cytosol] + Arsenobetaine [cytosol] + H+ [cytosol] + phosphate [cytosol]

25. L-asparagine diffusion extracellular to periplasm (ASN_Ltex)
   L-asparagine [extracellular space] <-> L-asparagine [periplasm]

26. L-asparagine reversible transport via proton symport, periplasmatic (ASNt2rpp)
   L-asparagine [periplasm] + H+ [periplasm] <-> L-asparagine [cytosol] + H+ [cytosol]

27. L-aspartate diffusion extracellular to periplasm (ASP_Ltex)
   L-aspartate [extracellular space] <-> L-aspartate [periplasm]

28. L-aspartate reversible transport via proton symport, periplasmatic (ASPt2rpp)
   L-aspartate [periplasm] + H+ [periplasm] <-> L-aspartate [cytosol] + H+ [cytosol]

29. Biotin diffusion extracellular to periplasm (BTNtex)
   Biotin [extracellular space] <-> Biotin [periplasm]

30. Biotin transport via ABC system, periplasmatic (BTNabcpp)
   ATP [cytosol] + Biotin [periplasm] + H2O [cytosol] -> ADP [cytosol] + Biotin [cytosol] + H+ [cytosol] + phosphate [cytosol]

31. calcium(2+) diffusion extracellular to periplasm (CA2tex), EC 3.6.3.8
   calcium(2+) [extracellular space] <-> calcium(2+) [periplasm]

32. citrate-ca2[c]:H+ symporter, periplasmatic (CITCAtpp)
   calcium(2+) [periplasm] + Citrate [periplasm] + H+ [periplasm] <-> calcium(2+) [cytosol] + Citrate [cytosol] + H+ [cytosol]

33. Cob(I)alamin diffusion extracellular to periplasm (CBL1tex)
   Cob(I)alamin [extracellular space] <-> Cob(I)alamin [periplasm]

34. Cob(1)alamin transport via ABC system, periplasmatic (CBL1abcpp), EC 3.6.3.33
   ATP [cytosol] + Cob(I)alamin [periplasm] + H2O [cytosol] -> ADP [cytosol] + Cob(I)alamin [cytosol] + H+ [cytosol] + phosphate [cytosol]

35. Cob(II)alamin diffusion extracellular to periplasm (CBL2tex)
   Cob(II)alamin [extracellular space] <-> Cob(II)alamin [periplasm]

36. Cob(II)alamin transport via ABC system, periplasmatic (CBL2abcpp)
   ATP [cytosol] + Cob(II)alamin [periplasm] + H2O [cytosol] -> ADP [cytosol] + Cob(II)alamin [cytosol] + H+ [cytosol] + phosphate [cytosol]

37. cadmium transport out via ABC system, periplasmatic (CD2abc1pp)
   ATP [cytosol] + Cadmium [cytosol] + H2O [cytosol] -> ADP [cytosol] + Cadmium [periplasm] + H+ [cytosol] + phosphate [cytosol]

38. Cadmium diffusion extracellular to periplasm (CD2tex)
   Cadmium [extracellular space] <-> Cadmium [periplasm]

39. Cholesterol uptake (extracellular), periplasmatic (CHSTEROLuppp)
   cholesterol [periplasm] -> cholesterol [cytosol]

40. Citrate diffusion extracellular to periplasm (CITtex)
   Citrate [extracellular space] <-> Citrate [periplasm]

41. Chloride diffusion extracellular to periplasm (CLtex)
   Chloride [extracellular space] <-> Chloride [periplasm]

42. Major Facilitator(MFS) TCDB:2.A.1.14.6, periplasmatic (r2137pp)
   Chloride [periplasm] <-> Chloride [cytosol]

43. carbon dioxide diffusion extracellular to periplasm (CO2tex)
   CO2 [extracellular space] <-> CO2 [periplasm]

44. CO2 Transporter via Diffusion, periplasmatic (CO2tpp)
   CO2 [periplasm] <-> CO2 [cytosol]

45. Co2+ diffusion extracellular to periplasm (COBALT2tex)
   Co2+ [extracellular space] <-> Co2+ [periplasm]

46. Cobalt transport via ABC system, periplasmatic (Coabcpp)
   ATP [cytosol] + Co2+ [periplasm] + H2O [cytosol] -> ADP [cytosol] + Co2+ [cytosol] + H+ [cytosol] + phosphate [cytosol]

47. chromate transport out via proton antiport, periplasmatic (CRO4t3pp)
   chromate [cytosol] + H+ [periplasm] <-> chromate [periplasm] + H+ [cytosol]

48. chromate diffusion extracellular to periplasm (CRO4tex)
   chromate [extracellular space] <-> chromate [periplasm]

49. crotonobetaine diffusion extracellular to periplasm (CTBTtex)
   crotonobetaine [extracellular space] <-> crotonobetaine [periplasm]

50. Crotono-betaine ABC transport, periplasmatic (CTBTabcpp)
   ATP [cytosol] + crotonobetaine [periplasm] + H2O [cytosol] -> ADP [cytosol] + crotonobetaine [cytosol] + H+ [cytosol] + phosphate [cytosol]

51. Cu2+ diffusion extracellular to periplasm (CU2tex)
   Cu2+ [extracellular space] <-> Cu2+ [periplasm]

52. Copper transport via ABC system, periplasmatic (Cuabcpp)
   ATP [cytosol] + Cu2+ [periplasm] + H2O [cytosol] -> ADP [cytosol] + Cu2+ [cytosol] + H+ [cytosol] + phosphate [cytosol]

53. Copper export via ATPase, periplasmatic (Cut1pp)
   ATP [cytosol] + Cu2+ [cytosol] + H2O [cytosol] -> ADP [cytosol] + Cu2+ [periplasm] + H+ [cytosol] + phosphate [cytosol]

54. L-cysteine diffusion extracellular to periplasm (CYS_Ltex)
   L-cysteine [extracellular space] <-> L-cysteine [periplasm]

55. L-cysteine reversible transport via proton symport, periplasmatic (CYSt2rpp)
   L-cysteine [periplasm] + H+ [periplasm] <-> L-cysteine [cytosol] + H+ [cytosol]

56. Cytidine diffusion extracellular to periplasm (CYTDtex)
   Cytidine [extracellular space] <-> Cytidine [periplasm]

57. Cytidine Transport in via Proton Symport, Reversible, periplasmatic (CYTDt2rpp)
   Cytidine [periplasm] + H+ [periplasm] <-> Cytidine [cytosol] + H+ [cytosol]

58. 2-deoxyadenosine diffusion extracellular to periplasm (DAD_2tex)
   2-deoxyadenosine [extracellular space] <-> 2-deoxyadenosine [periplasm]

59. deoxyadenosine transport in via proton symport reversible, periplasmatic (DADNt2rpp)
   2-deoxyadenosine [periplasm] + H+ [periplasm] <-> 2-deoxyadenosine [cytosol] + H+ [cytosol]

60. Deoxycytidine diffusion extracellular to periplasm (DCYTtex)
   Deoxycytidine [extracellular space] <-> Deoxycytidine [periplasm]

61. deoxycytidine transport in via proton symport reversible, periplasmatic (DCYTt2rpp)
   Deoxycytidine [periplasm] + H+ [periplasm] <-> Deoxycytidine [cytosol] + H+ [cytosol]

62. Dextrin diffusion extracellular to periplasm (DEXTRINtex)
   Dextrin [extracellular space] <-> Dextrin [periplasm]

63. Dextrin uptake via ABC transporter, periplasmatic (DEXTRINabcpp)
   ATP [cytosol] + Dextrin [periplasm] + H2O [cytosol] -> ADP [cytosol] + Dextrin [cytosol] + H+ [cytosol] + phosphate [cytosol]

64. Deoxyguanosine diffusion extracellular to periplasm (DGSNtex)
   Deoxyguanosine [extracellular space] <-> Deoxyguanosine [periplasm]

65. deoxyguanosine transport in via proton symport, periplasmatic (DGSNt2pp)
   Deoxyguanosine [periplasm] + H+ [periplasm] -> Deoxyguanosine [cytosol] + H+ [cytosol]

66. Deoxyinosine diffusion extracellular to periplasm (DINtex)
   Deoxyinosine [extracellular space] <-> Deoxyinosine [periplasm]

67. deoxyinosine transport in via proton symport, periplasmatic (DINSt2pp)
   Deoxyinosine [periplasm] + H+ [periplasm] -> Deoxyinosine [cytosol] + H+ [cytosol]

68. Deoxyuridine diffusion extracellular to periplasm (DURItex)
   Deoxyuridine [extracellular space] <-> Deoxyuridine [periplasm]

69. deoxyuridine transport in via proton symport, periplasmatic (DURIt2pp)
   Deoxyuridine [periplasm] + H+ [periplasm] -> Deoxyuridine [cytosol] + H+ [cytosol]

70. Fe2+ diffusion extracellular to periplasm (FE2tex)
   Fe2+ [extracellular space] <-> Fe2+ [periplasm]

71. iron (II) transport via ABC system, periplasmatic (FE2abcpp)
   ATP [cytosol] + Fe2+ [periplasm] + H2O [cytosol] -> ADP [cytosol] + Fe2+ [cytosol] + H+ [cytosol] + phosphate [cytosol]

72. Fe3+ diffusion extracellular to periplasm (FE3tex)
   Fe3+ [extracellular space] <-> Fe3+ [periplasm]

73. iron (III) transport via ABC system, periplasmatic (FE3abcpp), EC 3.6.3.30
   ATP [cytosol] + Fe3+ [periplasm] + H2O [cytosol] -> ADP [cytosol] + Fe3+ [cytosol] + H+ [cytosol] + phosphate [cytosol]

74. Folate diffusion extracellular to periplasm (FOLtex)
   Folate [extracellular space] <-> Folate [periplasm]

75. Folate transport via ECF transporter, periplasmatic (FOLabcpp)
   ATP [cytosol] + Folate [periplasm] + H2O [cytosol] -> ADP [cytosol] + Folate [cytosol] + H+ [cytosol] + phosphate [cytosol]

76. Formate diffusion extracellular to periplasm (FORtex)
   Formate [extracellular space] <-> Formate [periplasm]

77. formate transport via diffusion, periplasmatic (FORtpp)
   Formate [periplasm] <-> Formate [cytosol]

78. D-Fructose diffusion extracellular to periplasm (FRUtex)
   D-Fructose [extracellular space] <-> D-Fructose [periplasm]

79. D-fructose transport in via proton symport reversible, periplasmatic (FRUt2rpp)
   D-Fructose [periplasm] + H+ [periplasm] <-> D-Fructose [cytosol] + H+ [cytosol]

80. Fumarate diffusion extracellular to periplasm (FUMtex)
   Fumarate [extracellular space] <-> Fumarate [periplasm]

81. fumarate irreversible transport via symport, periplasmatic (FUMt2pp)
   Fumarate [periplasm] + H+ [periplasm] -> Fumarate [cytosol] + H+ [cytosol]

82. galactitol diffusion extracellular to periplasm (GALTtex)
   galactitol [extracellular space] <-> galactitol [periplasm]

83. Galactitol transport via PEP:Pyr PTS, periplasmatic (GALTptspp)
   galactitol [periplasm] + Phosphoenolpyruvate [cytosol] -> Galactitol 1-phosphate [cytosol] + Pyruvate [cytosol]

84. Transport of Pyruvate Reversible via Proton Symport, periplasmatic (PYRt2rpp)
   H+ [periplasm] + Pyruvate [periplasm] <-> H+ [cytosol] + Pyruvate [cytosol]

85. galacturonate transport in via proton symport, periplasmatic (GALURt2rpp)
   D-Galacturonate [cytosol] + H+ [cytosol] <-> D-Galacturonate [periplasm] + H+ [periplasm]

86. D-Galacturonate diffusion extracellular to periplasm (GALURtex)
   D-Galacturonate [extracellular space] <-> D-Galacturonate [periplasm]

87. D-Glucosamine diffusion extracellular to periplasm (GAMtex)
   D-Glucosamine [extracellular space] <-> D-Glucosamine [periplasm]

88. glucosamine transport (proton symport), periplasmatic (GAMt2rpp)
   D-Glucosamine [periplasm] + H+ [periplasm] <-> D-Glucosamine [cytosol] + H+ [cytosol]

89. gamma-butyrobetaine diffusion extracellular to periplasm (GBBTNtex)
   gamma-butyrobetaine [extracellular space] <-> gamma-butyrobetaine [periplasm]

90. gbbtn[c] ABC transport, periplasmatic (GBBTNabcpp)
   ATP [cytosol] + gamma-butyrobetaine [periplasm] + H2O [cytosol] -> ADP [cytosol] + gamma-butyrobetaine [cytosol] + H+ [cytosol] + phosphate [cytosol]

91. D-glucuronate diffusion extracellular to periplasm (GLCURtex)
   D-glucuronate [extracellular space] <-> D-glucuronate [periplasm]

92. glucuronate transport in via proton symport, periplasmatic (GLCURt2rpp)
   D-glucuronate [periplasm] + H+ [periplasm] <-> D-glucuronate [cytosol] + H+ [cytosol]

93. D-glucose diffusion extracellular to periplasm (GLC_Dtex)
   D-glucose [extracellular space] <-> D-glucose [periplasm]

94. D-glucose transport via ABC system, periplasmatic (GLCabcpp), EC 3.6.3.17
   ATP [cytosol] + D-glucose [periplasm] + H2O [cytosol] -> ADP [cytosol] + D-glucose [cytosol] + H+ [cytosol] + phosphate [cytosol]

95. L-glutamine diffusion extracellular to periplasm (GLN_Ltex)
   L-glutamine [extracellular space] <-> L-glutamine [periplasm]

96. L-glutamine reversible transport via proton symport, periplasmatic (GLNt2rpp)
   L-glutamine [periplasm] + H+ [periplasm] <-> L-glutamine [cytosol] + H+ [cytosol]

97. L-glutamate diffusion extracellular to periplasm (GLU_Ltex)
   L-glutamate [extracellular space] <-> L-glutamate [periplasm]

98. L-glutamate transport via proton symport, reversible, periplasmatic (GLUt2rpp)
   L-glutamate [periplasm] + H+ [periplasm] <-> L-glutamate [cytosol] + H+ [cytosol]

99. glycine betaine diffusion extracellular to periplasm (GLYBtex)
   glycine betaine [extracellular space] <-> glycine betaine [periplasm]

100. Glycine betaine transport via ABC system, periplasmatic (GLYBabcpp)
   ATP [cytosol] + glycine betaine [periplasm] + H2O [cytosol] -> ADP [cytosol] + glycine betaine [cytosol] + H+ [cytosol] + phosphate [cytosol]

101. Glycerol 3-phosphate diffusion extracellular to periplasm (GLYC3Ptex)
   Glycerol 3-phosphate [extracellular space] <-> Glycerol 3-phosphate [periplasm]

102. glycerol-3-phosphate transport in via proton symport irreversible, periplasmatic (GLYC3Ptipp)
   Glycerol 3-phosphate [periplasm] + H+ [periplasm] -> Glycerol 3-phosphate [cytosol] + H+ [cytosol]

103. Glycerol diffusion extracellular to periplasm (GLYCtex)
   Glycerol [extracellular space] <-> Glycerol [periplasm]

104. Glycerol Transport via Channel, periplasmatic (GLYCtpp)
   Glycerol [cytosol] <-> Glycerol [periplasm]

105. glycogen, structure 2 (glycogenin-1,6-{7[1,4-Glc], 4[1,4-Glc]}) diffusion extracellular to periplasm (GLYGN2tex)
   glycogen, structure 2 (glycogenin-1,6-{7[1,4-Glc], 4[1,4-Glc]}) [extracellular space] <-> glycogen, structure 2 (glycogenin-1,6-{7[1,4-Glc], 4[1,4-Glc]}) [periplasm]

106. glycogen, structure 4 (glycogenin-1,6-{2[1,4-Glc], [1,4-Glc]}) diffusion extracellular to periplasm (GLYGN4tex)
   glycogen, structure 4 (glycogenin-1,6-{2[1,4-Glc], [1,4-Glc]}) [extracellular space] <-> glycogen, structure 4 (glycogenin-1,6-{2[1,4-Glc], [1,4-Glc]}) [periplasm]

107. glycogen, structure 5 (glycogenin-2[1,4-Glc]) diffusion extracellular to periplasm (GLYGN5tex)
   glycogen, structure 5 (glycogenin-2[1,4-Glc]) [extracellular space] <-> glycogen, structure 5 (glycogenin-2[1,4-Glc]) [periplasm]

108. Glycine diffusion extracellular to periplasm (GLYtex)
   Glycine [extracellular space] <-> Glycine [periplasm]

109. Glycine Reversible Transport via Proton Symport, periplasmatic (GLYt2rpp)
   Glycine [periplasm] + H+ [periplasm] <-> Glycine [cytosol] + H+ [cytosol]

110. Guanosine diffusion extracellular to periplasm (GSNtex)
   Guanosine [extracellular space] <-> Guanosine [periplasm]

111. Guanosine Transport in via Proton Symport Reversible, periplasmatic (GSNt2rpp)
   Guanosine [periplasm] + H+ [periplasm] <-> Guanosine [cytosol] + H+ [cytosol]

112. Oxidized glutathione diffusion extracellular to periplasm (GTHOXtex)
   Oxidized glutathione [extracellular space] <-> Oxidized glutathione [periplasm]

113. oxidized glutathione irreversible uniport, periplasmatic (GTHOXti3pp)
   Oxidized glutathione [periplasm] -> Oxidized glutathione [cytosol]

114. Guanine diffusion extracellular to periplasm (GUAtex)
   Guanine [extracellular space] <-> Guanine [periplasm]

115. guanine transport in via proton symport, periplasmatic (GUAt2pp)
   Guanine [periplasm] + H+ [periplasm] -> Guanine [cytosol] + H+ [cytosol]

116. Water diffusion extracellular to periplasm (H2Otex)
   H2O [extracellular space] <-> H2O [periplasm]

117. H2O Transport via Diffusion, periplasmatic (H2Otpp)
   H2O [periplasm] <-> H2O [cytosol]

118. hydrogen transport, periplasmatic (H2tdpp)
   Hydrogen [cytosol] <-> Hydrogen [periplasm]

119. Hydrogen diffusion extracellular to periplasm (H2tex)
   Hydrogen [extracellular space] <-> Hydrogen [periplasm]

120. Mercury (Hg+2) ABC transporter, periplasmatic (HG2abcpp)
   ATP [cytosol] + H2O [cytosol] + Hg2+ [cytosol] -> ADP [cytosol] + H+ [cytosol] + Hg2+ [periplasm] + phosphate [cytosol]

121. Hg2+ diffusion extracellular to periplasm (HG2tex)
   Hg2+ [extracellular space] <-> Hg2+ [periplasm]

122. L-histidine diffusion extracellular to periplasm (HIS_Ltex)
   L-histidine [extracellular space] <-> L-histidine [periplasm]

123. L-histidine reversible transport via proton symport, periplasmatic (HISt2rpp)
   H+ [periplasm] + L-histidine [periplasm] <-> H+ [cytosol] + L-histidine [cytosol]

124. Hypoxanthine diffusion extracellular to periplasm (HXANtex)
   Hypoxanthine [extracellular space] <-> Hypoxanthine [periplasm]

125. Hypoxanthine Transport, periplasmatic (HYXNtpp)
   Hypoxanthine [periplasm] <-> Hypoxanthine [cytosol]

126. proton diffusion extracellular to periplasm (Htex)
   H+ [extracellular space] <-> H+ [periplasm]

127. L-isoleucine diffusion extracellular to periplasm (ILE_Ltex)
   L-isoleucine [extracellular space] <-> L-isoleucine [periplasm]

128. L-isoleucine reversible transport via proton symport, periplasmatic (ILEt2rpp)
   H+ [periplasm] + L-isoleucine [periplasm] <-> H+ [cytosol] + L-isoleucine [cytosol]

129. Indole diffusion extracellular to periplasm (INDOLEtex)
   Indole [extracellular space] <-> Indole [periplasm]

130. Indole transport via proton symport, reversible, periplasmatic (INDOLEt2rpp)
   H+ [periplasm] + Indole [periplasm] <-> H+ [cytosol] + Indole [cytosol]

131. Inosine diffusion extracellular to periplasm (INStex)
   Inosine [extracellular space] <-> Inosine [periplasm]